A KEGG organism pathway
Organism: Molossus molossus (Pallas's mastiff bat) (Eukaryotes > Animals > Mammals > Chiroptera)
The steps and any description are KEGG's general ones. This genome's genes are matched to them by orthology.

[Interactions and regulation (reference wiring, genes placed by orthology)]
SORBS1 binds FLOT2/FLOT1.
RAPGEF1 binds CBL/CBLB.
RAPGEF1 activates RHOQ.
CRKL/CRK activates RHOQ.
EXOC7 binds RHOQ.
EXOC7 acts indirectly on SLC2A4.
SLC2A4 is linked to D-Glucose (relation type not given).
TRIP10 binds RHOQ.
TRIP10 acts indirectly on SLC2A4.
SOCS1 group (SOCS1, SOCS2, SOCS3, SOCS4, 118616246 [SOCS2]) inhibits INSR by dephosphorylation.
INSR activates SH2B2, CBL/CBLB, SHC1 group (SHC1, SHC2, SHC3, SHC4) and IRS1/IRS2/IRS4 by phosphorylation.
SH2B2 activates and inhibits CBL/CBLB.
IRS1/IRS2/IRS4 activates GRB2 and PIK3CB group (PIK3CB, PIK3CD, PIK3CA, PIK3R1, PIK3R2, 118626685 [PIK3R1_2_3]).
PIK3CB group activates PRKCZ/PRKCI, PDPK1 and the complex of RPTOR + MTOR via Phosphatidylinositol-3,4,5-trisphosphate.
PRKCZ/PRKCI indirectly activates SLC2A4.
PRKCZ/PRKCI acts indirectly on SREBF1.
SREBF1 indirectly activates ACACA/ACACB, FASN, PKLR and HK3 group (HK3, HK2, HKDC1, HK1, GCK).
PDPK1 activates AKT3 group (AKT3, AKT1, AKT2, 118619617 [AKT]) and RPS6KB1/RPS6KB2 by phosphorylation.
PDPK1 activates PRKCZ/PRKCI by phosphorylation.
AKT3 group activates PDE3B and the complex of RPTOR + MTOR by phosphorylation.
AKT3 group inhibits FOXO1, GSK3B, BAD and TSC2 by phosphorylation.
AKT3 group acts indirectly on PPP1CA group (PPP1CA, PPP1CB, PPP1CC, PPP1R3E, PPP1R3D, PPP1R3A, PPP1R3B, PPP1R3C, PPP1R3F) and SLC2A4.
GSK3B inhibits GYS2/GYS1 by phosphorylation.
GYS2/GYS1 activates Starch.
FOXO1 dissociates from PPARGC1A.
FOXO1 induces expression of G6PC1/G6PC3/G6PC2, FBP1/FBP2 and PCK1/PCK2.
PPP1CA group inhibits PHKG1 group (PHKG1, PHKG2, CALML4, CALM1, CALML6, CALM2, CALM3, PHKA2, PHKA1, PHKB, 118640095 [CALM], 118619605 [CALM], 118627560 [CALM], 118628169 [CALM], 118636313 [CALM], 118631897 [CALM]) by dephosphorylation.
PPP1CA group activates GYS2/GYS1 by dephosphorylation.
PHKG1 group activates PYGB/PYGM/PYGL by phosphorylation.
PYGB/PYGM/PYGL inhibits Starch.
PDE3B inhibits 3',5'-Cyclic AMP.
3',5'-Cyclic AMP activates PRKACB group (PRKACB, PRKACA, PRKAR2A, PRKAR1A, PRKAR2B, PRKAR1B).
PRKACB group activates LIPE by phosphorylation.
The complex of RPTOR + MTOR activates RPS6KB1/RPS6KB2 by phosphorylation.
The complex of RPTOR + MTOR inhibits EIF4EBP1 by phosphorylation.
EIF4EBP1 inhibits EIF4E group (EIF4E, EIF4E1B, EIF4E2, 118627662 [EIF4E]).
RPS6KB1/RPS6KB2 activates RPS6 group (RPS6, 118632909 [RP-S6e], 118634553 [RP-S6e], 118641681 [RP-S6e], 118642003 [RP-S6e]).
GRB2 activates SOS1/SOS2.
SOS1/SOS2 activates HRAS/KRAS/NRAS.
HRAS/KRAS/NRAS activates BRAF/RAF1/ARAF.
BRAF/RAF1/ARAF activates MAP2K1/MAP2K2 by phosphorylation.
MAP2K1/MAP2K2 activates MAPK1/MAPK3 by phosphorylation.
MAPK1/MAPK3 activates MKNK1/MKNK2 and ELK1 by phosphorylation.
MKNK1/MKNK2 activates EIF4E group by phosphorylation.
SHC1 group activates GRB2.
PTPN1 inhibits INSR and IRS1/IRS2/IRS4 by dephosphorylation.
INPPL1 inhibits Phosphatidylinositol-3,4,5-trisphosphate.
INPP5A inhibits Phosphatidylinositol-3,4,5-trisphosphate.
PRKAA2 group (PRKAA2, PRKAA1, PRKAB1, PRKAB2, PRKAG2, PRKAG1, PRKAG3) inhibits ACACA/ACACB by phosphorylation.
INS activates INSR.
MAPK10/MAPK9/MAPK8 inhibits IRS1/IRS2/IRS4 by phosphorylation.
IKBKB inhibits IRS1/IRS2/IRS4 by phosphorylation.
PTPRF inhibits INSR and IRS1/IRS2/IRS4 by dephosphorylation.
PTPRF acts indirectly on SHC1 group.
The complex of TSC2 + TSC1 inhibits RHEB.
RHEB activates the complex of RPTOR + MTOR.

[Genes]
INS (118628933): insulin [K04526]
INSR (118615134): insulin receptor [K04527; EC 2.7.10.1]
IRS1 (118625363): insulin receptor substrate 1 [K16172]
IRS2 (118622304): insulin receptor substrate 2 [K07187]
IRS4 (118636678): insulin receptor substrate 4 [K17446]
118626685: phosphatidylinositol 3-kinase regulatory subunit gamma isoform X1 [K02649]
PIK3R1 (118642883): phosphatidylinositol 3-kinase regulatory subunit alpha isoform X1 [K02649]
PIK3R2 (118616460): phosphatidylinositol 3-kinase regulatory subunit beta [K02649]
PIK3CB (118632927): phosphatidylinositol 4,5-bisphosphate 3-kinase catalytic subunit beta isoform isoform X1 [K00922; EC 2.7.1.153]
PIK3CD (118626944): phosphatidylinositol 4,5-bisphosphate 3-kinase catalytic subunit delta isoform isoform X1 [K00922; EC 2.7.1.153]
PIK3CA (118617106): phosphatidylinositol 4,5-bisphosphate 3-kinase catalytic subunit alpha isoform isoform X1 [K00922; EC 2.7.1.153]
PDPK1 (118642806): 3-phosphoinositide-dependent protein kinase 1 isoform X1 [K06276; EC 2.7.11.1]
AKT3 (118640620): RAC-gamma serine/threonine-protein kinase isoform X1 [K04456; EC 2.7.11.1]
118619617: LOW QUALITY PROTEIN: RAC-alpha serine/threonine-protein kinase-like [K04456; EC 2.7.11.1]
AKT1 (118630299): RAC-alpha serine/threonine-protein kinase [K04456; EC 2.7.11.1]
AKT2 (118638405): RAC-beta serine/threonine-protein kinase isoform X1 [K04456; EC 2.7.11.1]
GSK3B (118617870): glycogen synthase kinase-3 beta isoform X1 [K03083; EC 2.7.11.26]
GYS2 (118623578): glycogen [starch] synthase, liver [K00693; EC 2.4.1.11]
GYS1 (118638432): glycogen [starch] synthase, muscle isoform X1 [K00693; EC 2.4.1.11]
PPP1CA (118627965): serine/threonine-protein phosphatase PP1-alpha catalytic subunit [K06269; EC 3.1.3.16]
PPP1CB (118630486): serine/threonine-protein phosphatase PP1-beta catalytic subunit isoform X1 [K06269; EC 3.1.3.16]
PPP1CC (118639818): serine/threonine-protein phosphatase PP1-gamma catalytic subunit isoform X1 [K06269; EC 3.1.3.16]
PPP1R3E (118618813): protein phosphatase 1 regulatory subunit 3E [K07189]
PPP1R3D (118619345): protein phosphatase 1 regulatory subunit 3D [K07189]
PPP1R3A (118619653): protein phosphatase 1 regulatory subunit 3A [K07189]
PPP1R3B (118622690): protein phosphatase 1 regulatory subunit 3B isoform X1 [K07189]
PPP1R3C (118632319): protein phosphatase 1 regulatory subunit 3C [K07189]
PPP1R3F (118636545): protein phosphatase 1 regulatory subunit 3F [K17453]
PHKG1 (118641943): phosphorylase b kinase gamma catalytic chain, skeletal muscle/heart isoform [K00871; EC 2.7.11.19]
PHKG2 (118642446): phosphorylase b kinase gamma catalytic chain, liver/testis isoform isoform X1 [K00871; EC 2.7.11.19]
PHKA2 (118635603): phosphorylase b kinase regulatory subunit alpha, liver isoform isoform X1 [K07190]
PHKA1 (118636086): phosphorylase b kinase regulatory subunit alpha, skeletal muscle isoform isoform X1 [K07190]
PHKB (118638404): phosphorylase b kinase regulatory subunit beta isoform X1 [K07190]
118640095: calmodulin-like [K02183]
CALML4 (118640172): LOW QUALITY PROTEIN: calmodulin-like protein 4 [K02183]
CALM1 (118617946): calmodulin-1 [K02183]
118619605: calmodulin-1 [K02183]
118627560: calmodulin-like [K02183]
118628169: calmodulin-1-like [K02183]
118636313: calmodulin-1-like [K02183]
CALML6 (118643424): calmodulin-like protein 6 [K02183]
CALM2 (118630484): calmodulin-2 [K02183]
CALM3 (118638252): calmodulin-3 [K02183]
118631897: calmodulin-like protein 3 [K02183]
PYGB (118619199): LOW QUALITY PROTEIN: glycogen phosphorylase, brain form [K00688; EC 2.4.1.1]
PYGM (118628099): glycogen phosphorylase, muscle form isoform X1 [K00688; EC 2.4.1.1]
PYGL (118628411): glycogen phosphorylase, liver form [K00688; EC 2.4.1.1]
PDE3B (118627525): cGMP-inhibited 3',5'-cyclic phosphodiesterase B isoform X1 [K13296; EC 3.1.4.17]
PRKACB (118626166): cAMP-dependent protein kinase catalytic subunit beta isoform X1 [K04345; EC 2.7.11.11]
PRKACA (118615793): cAMP-dependent protein kinase catalytic subunit alpha [K04345; EC 2.7.11.11]
PRKAR2A (118633068): cAMP-dependent protein kinase type II-alpha regulatory subunit isoform X1 [K04739]
PRKAR1A (118634353): cAMP-dependent protein kinase type I-alpha regulatory subunit [K04739]
PRKAR2B (118620111): cAMP-dependent protein kinase type II-beta regulatory subunit [K04739]
PRKAR1B (118615239): cAMP-dependent protein kinase type I-beta regulatory subunit isoform X1 [K04739]
LIPE (118639408): hormone-sensitive lipase isoform X1 [K07188; EC 3.1.1.79]
PRKCZ (118643394): protein kinase C zeta type isoform X1 [K18952; EC 2.7.11.13]
PRKCI (118617164): protein kinase C iota type [K06069; EC 2.7.11.13]
SLC2A4 (118634418): solute carrier family 2, facilitated glucose transporter member 4 [K07191]
FLOT2 (118634971): flotillin-2 isoform X1 [K07192]
FLOT1 (118621376): flotillin-1 [K07192]
SH2B2 (118642630): SH2B adapter protein 2 [K07193]
SORBS1 (118632021): sorbin and SH3 domain-containing protein 1 [K06086]
CBL (118628368): E3 ubiquitin-protein ligase CBL isoform X1 [K04707; EC 2.3.2.27]
CBLB (118617083): E3 ubiquitin-protein ligase CBL-B isoform X1 [K22517; EC 2.3.2.27]
CRKL (118639914): crk-like protein [K04438]
CRK (118633933): adapter molecule crk [K04438]
RAPGEF1 (118629452): rap guanine nucleotide exchange factor 1 isoform X1 [K06277]
RHOQ (118630649): rho-related GTP-binding protein RhoQ isoform X1 [K07194]
EXOC7 (118633835): exocyst complex component 7 isoform X1 [K07195]
TRIP10 (118615938): cdc42-interacting protein 4 isoform X1 [K07196]
SREBF1 (118641324): sterol regulatory element-binding protein 1 isoform X1 [K07197]
ACACA (118633804): acetyl-CoA carboxylase 1 isoform X1 [K11262; EC 6.4.1.2, 6.3.4.14, 2.1.3.15]
ACACB (118639830): acetyl-CoA carboxylase 2 isoform X1 [K01946; EC 6.4.1.2, 6.3.4.14, 2.1.3.15]
FASN (118633964): fatty acid synthase [K00665; EC 2.3.1.85]
PKLR (118637241): pyruvate kinase PKLR isoform X1 [K12406; EC 2.7.1.40]
HK3 (118644012): hexokinase-3 isoform X1 [K00844; EC 2.7.1.1]
HK2 (118630629): hexokinase-2 [K00844; EC 2.7.1.1]
HKDC1 (118632470): hexokinase HKDC1 [K00844; EC 2.7.1.1]
HK1 (118632471): hexokinase-1 isoform X1 [K00844; EC 2.7.1.1]
GCK (118619794): hexokinase-4 isoform X1 [K12407; EC 2.7.1.2]
PRKAA2 (118626404): 5'-AMP-activated protein kinase catalytic subunit alpha-2 [K07198; EC 2.7.11.31]
PRKAA1 (118641812): 5'-AMP-activated protein kinase catalytic subunit alpha-1 isoform X1 [K07198; EC 2.7.11.31]
PRKAB1 (118640238): 5'-AMP-activated protein kinase subunit beta-1 [K07199]
PRKAB2 (118637324): 5'-AMP-activated protein kinase subunit beta-2 isoform X1 [K07199]
PRKAG2 (118619752): 5'-AMP-activated protein kinase subunit gamma-2 isoform X1 [K07200]
PRKAG1 (118624156): 5'-AMP-activated protein kinase subunit gamma-1 isoform X1 [K07200]
PRKAG3 (118625416): 5'-AMP-activated protein kinase subunit gamma-3 [K07200]
FOXO1 (118622708): forkhead box protein O1 [K07201]
PPARGC1A (118643267): peroxisome proliferator-activated receptor gamma coactivator 1-alpha [K07202]
G6PC1 (118633799): glucose-6-phosphatase isoform X1 [K01084; EC 3.1.3.9]
G6PC3 (118634305): glucose-6-phosphatase 3 isoform X1 [K01084; EC 3.1.3.9]
G6PC2 (118625387): glucose-6-phosphatase 2 isoform X1 [K01084; EC 3.1.3.9]
FBP1 (118629515): fructose-1,6-bisphosphatase 1 [K03841; EC 3.1.3.11]
FBP2 (118629672): fructose-1,6-bisphosphatase isozyme 2 [K03841; EC 3.1.3.11]
PCK1 (118618925): phosphoenolpyruvate carboxykinase, cytosolic [GTP] [K01596; EC 4.1.1.32]
PCK2 (118615675): phosphoenolpyruvate carboxykinase [GTP], mitochondrial isoform X1 [K01596; EC 4.1.1.32]
MTOR (118627075): serine/threonine-protein kinase mTOR isoform X1 [K07203; EC 2.7.11.1]
RPTOR (118633821): regulatory-associated protein of mTOR [K07204]
RPS6KB1 (118634239): ribosomal protein S6 kinase beta-1 isoform X1 [K04688; EC 2.7.11.1]
RPS6KB2 (118627654): ribosomal protein S6 kinase beta-2 isoform X1 [K04688; EC 2.7.11.1]
118632909: 40S ribosomal protein S6-like [K02991]
118634553: 40S ribosomal protein S6-like [K02991]
118641681: 40S ribosomal protein S6-like [K02991]
118642003: 40S ribosomal protein S6-like [K02991]
RPS6 (118629558): 40S ribosomal protein S6 [K02991]
EIF4EBP1 (118622710): eukaryotic translation initiation factor 4E-binding protein 1 [K07205]
118627662: eukaryotic translation initiation factor 4E-like [K03259]
EIF4E (118615445): eukaryotic translation initiation factor 4E isoform X1 [K03259]
EIF4E1B (118616276): eukaryotic translation initiation factor 4E type 1B [K03259]
EIF4E2 (118625420): eukaryotic translation initiation factor 4E type 2 isoform X1 [K03259]
TSC1 (118629416): hamartin isoform X1 [K07206]
TSC2 (118642250): tuberin isoform X1 [K07207]
RHEB (118619958): GTP-binding protein Rheb isoform X1 [K07208]
BAD (118627989): bcl2-associated agonist of cell death [K02158]
SHC1 (118637475): SHC-transforming protein 1 isoform X1 [K06279]
SHC2 (118615745): SHC-transforming protein 2 [K17447]
SHC3 (118629877): SHC-transforming protein 3 isoform X1 [K17448]
SHC4 (118631532): SHC-transforming protein 4 [K17449]
GRB2 (118633806): growth factor receptor-bound protein 2 [K04364]
SOS1 (118630966): son of sevenless homolog 1 isoform X1 [K03099]
SOS2 (118616724): son of sevenless homolog 2 isoform X1 [K03099]
HRAS (118643162): GTPase HRas isoform X1 [K02833]
KRAS (118624619): GTPase KRas isoform X1 [K07827]
NRAS (118637822): GTPase NRas [K07828]
ARAF (118635666): serine/threonine-protein kinase A-Raf isoform X1 [K08845; EC 2.7.11.1]
BRAF (118619570): serine/threonine-protein kinase B-raf isoform X1 [K04365; EC 2.7.11.1]
RAF1 (118633343): RAF proto-oncogene serine/threonine-protein kinase isoform X1 [K04366; EC 2.7.11.1]
MAP2K1 (118628434): dual specificity mitogen-activated protein kinase kinase 1 [K04368; EC 2.7.12.2]
MAP2K2 (118615385): dual specificity mitogen-activated protein kinase kinase 2 [K04369; EC 2.7.12.2]
MAPK1 (118640210): mitogen-activated protein kinase 1 [K04371; EC 2.7.11.24]
MAPK3 (118642307): mitogen-activated protein kinase 3 isoform X1 [K04371; EC 2.7.11.24]
MKNK1 (118627217): MAP kinase-interacting serine/threonine-protein kinase 1 isoform X1 [K04372; EC 2.7.11.1]
MKNK2 (118615316): MAP kinase-interacting serine/threonine-protein kinase 2 isoform X1 [K04372; EC 2.7.11.1]
ELK1 (118636653): LOW QUALITY PROTEIN: ETS domain-containing protein Elk-1 [K04375]
SOCS1 (118642358): suppressor of cytokine signaling 1 [K04694]
118616246: suppressor of cytokine signaling 2-like [K04695]
SOCS2 (118624669): suppressor of cytokine signaling 2 [K04695]
SOCS3 (118634253): suppressor of cytokine signaling 3 [K04696]
SOCS4 (118616174): suppressor of cytokine signaling 4 [K04697]
PTPN1 (118618192): tyrosine-protein phosphatase non-receptor type 1 isoform X1 [K05696; EC 3.1.3.48]
PTPRF (118626270): receptor-type tyrosine-protein phosphatase F isoform X1 [K05695; EC 3.1.3.48]
MAPK10 (118642157): mitogen-activated protein kinase 10 isoform X1 [K04440; EC 2.7.11.24]
MAPK9 (118615122): mitogen-activated protein kinase 9 isoform X1 [K04440; EC 2.7.11.24]
MAPK8 (118632456): mitogen-activated protein kinase 8 isoform X1 [K04440; EC 2.7.11.24]
IKBKB (118622317): inhibitor of nuclear factor kappa-B kinase subunit beta isoform X1 [K07209; EC 2.7.11.10]
INPPL1 (118627893): phosphatidylinositol 3,4,5-trisphosphate 5-phosphatase 2 isoform X1 [K15909; EC 3.1.3.86]
INPP5A (118632061): inositol polyphosphate-5-phosphatase A isoform X1 [K01106; EC 3.1.3.56]

[Compounds on the reference map, across all species]
D-Glucose; Starch; 3',5'-Cyclic AMP; Phosphatidylinositol-3,4,5-trisphosphate

This pathway is Insulin signaling pathway - Molossus molossus (Pallas's mastiff bat).
KEGG pathway mmf04910
Class: Organismal Systems > Endocrine system

Insulin binding to its receptor results in the tyrosine phosphorylation of insulin receptor substrates (IRS) by the insulin receptor tyrosine kinase (INSR). This allows association of IRSs with the regulatory subunit of phosphoinositide 3-kinase (PI3K). PI3K activates 3-phosphoinositide-dependent protein kinase 1 (PDK1), which activates Akt, a serine kinase. Akt in turn deactivates glycogen synthase kinase 3 (GSK-3), leading to activation of glycogen synthase (GYS) and thus glycogen synthesis. Activation of Akt also results in the translocation of GLUT4 vesicles from their intracellular pool to the plasma membrane, where they allow uptake of glucose into the cell. Akt also leads to mTOR-mediated activation of protein synthesis by eIF4 and p70S6K. The translocation of GLUT4 protein is also elicited through the CAP/Cbl/TC10 pathway, once Cbl is phosphorylated by INSR. Other signal transduction proteins interact with IRS including GRB2. GRB2 is part of the cascade including SOS, RAS, RAF and MEK that leads to activation of mitogen-activated protein kinase (MAPK) and mitogenic responses in the form of gene transcription. SHC is another substrate of INSR. When tyrosine phosphorylated, SHC associates with GRB2 and can thus activate the RAS/MAPK pathway independently of IRS-1.

[Related pathways]
Glycolysis / Gluconeogenesis; Fatty acid biosynthesis; Starch and sucrose metabolism; MAPK signaling pathway; Phosphatidylinositol signaling system; Apoptosis
